# Fanconi anemia pathway - Macaca mulatta (rhesus monkey)
KEGG pathway mcc03460
Organism: Macaca mulatta (rhesus monkey) (Eukaryotes > Animals > Mammals > Primates)
Projected from a reference pathway through KEGG orthologs, so not all of it need apply to this organism.
Class: Genetic Information Processing > Replication and repair

The Fanconi anemia pathway is required for the efficient repair of damaged DNA, especially interstrand cross-links (ICLs). DNA ICL is directly recognized by FANCM and associated proteins, that recruit the FA core complex. The FA core complex monoubiquitinates FANCD2 and FANCI. The monoubiquitinated FANCD2/FANCI becomes an active form and interacts with a series of DNA repair proteins and facilitates downstream repair pathways. Fanconi anemia is caused by mutations in one of at least 13 FA genes and is characterized by congenital growth abnormalities, bone marrow failure and cancer predisposition.

Interactions and regulation (reference wiring, genes placed by orthology):
* Key: -> activation, -| inhibition, => induced expression, =| repressed expression, --- binding, -+- dissociation, ..> indirect effect, -/- lost interaction, ... state change.
* The complex of ATRIP + ATR phosphorylates FANCM, FANCA, FANCG and FANCI
* FANCM --- FAAP24; CENPS/CENPX
* FAAP24 --- TELO2
* TELO2 -> ATR
* ATR phosphorylates BRCA1
* the complex of USP1 + WDR48 -| FANCL
* The complex of FANCM + FANCG + FANCL + FAAP100 + FANCA + FANCB + UBE2T + CENPS/CENPX + FANCC + FAAP24 + HES1 + FANCE + FANCF ubiquitinates FANCI and FANCD2
* FANCD2 -> BRCA2; FAN1
* BRCA2 -> RAD51
* FAN1 -> the complex of MLH1 + PMS2
* the complex of BLM + RMI1 + RMI2 + TOP3B/TOP3A --- FANCM; RPA1 group (RPA1, RPA2, RPA3, RPA4)
* BRIP1 --- the complex of PALB2 + BRCA2
* BRIP1 -> the complex of MLH1 + PMS2
* the complex of PALB2 + BRCA2 -> RAD51C

Genes:
* REV3L (695894): DNA polymerase zeta catalytic subunit isoform X4 [K02350; EC 2.7.7.7]
* TOP3B (698317): DNA topoisomerase 3-beta-1 [K03165; EC 5.6.2.1]
* TOP3A (700830): DNA topoisomerase 3-alpha [K03165; EC 5.6.2.1]
* POLH (700772): DNA polymerase eta isoform X1 [K03509; EC 2.7.7.7]
* POLI (693999): DNA polymerase iota isoform X1 [K03510; EC 2.7.7.7]
* POLK (705713): DNA polymerase kappa isoform X1 [K03511; EC 2.7.7.7]
* REV1 (709475): DNA repair protein REV1 [K03515; EC 2.7.7.-]
* RAD51 (708579): DNA repair protein RAD51 homolog 1 isoform X1 [K04482]
* HES1 (707140): transcription factor HES-1 [K06054]
* ATR (714443): serine/threonine-protein kinase ATR isoform X1 [K06640; EC 2.7.11.1]
* RPA1 (721272): replication protein A 70 kDa DNA-binding subunit isoform X1 [K07466]
* MLH1 (698782): DNA mismatch repair protein Mlh1 isoform X1 [K08734]
* BRCA2 (721981): LOW QUALITY PROTEIN: breast cancer type 2 susceptibility protein [K08775]
* MUS81 (715558): crossover junction endonuclease MUS81 [K08991; EC 3.1.22.-]
* SLX4 (705887): structure-specific endonuclease subunit SLX4 (BTB/POZ domain-containing protein 12) [K10484]
* BRCA1 (712634): breast cancer type 1 susceptibility protein homolog [K10605; EC 2.3.2.27]
* FANCL (717528): E3 ubiquitin-protein ligase FANCL isoform X2 [K10606; EC 2.3.2.27]
* RPA2 (716612): replication factor A2 [K10739]
* RPA3 (696248): replication factor A3 [K10740]
* RPA4 (699274): replication factor A4 [K10741]
* ERCC4 (712641): DNA excision repair protein ERCC-4 [K10848; EC 3.1.-.-]
* ERCC1 (574267): DNA excision repair protein ERCC-1 [K10849]
* PMS2 (717589): DNA mismatch repair protein PMS2 [K10858]
* RAD51C (714828): RAD51-like protein 2 [K10870]
* EME2 (722482): crossover junction endonuclease EME2 [K10883]
* FANCA (721746): fanconi anemia group A protein [K10888]
* FANCB (712083): fanconi anemia group B protein [K10889]
* FANCC (709398): fanconi anemia group C protein [K10890]
* FANCD2 (716070): fanconi anemia group D2 protein [K10891]
* FANCE (718889): fanconi anemia group E protein [K10892]
* FANCF (704048): fanconi anemia group F protein [K10893]
* FANCG (698837): fanconi anemia group G protein [K10894]
* FANCI (699878): fanconi anemia group I protein [K10895]
* FANCM (702513): fanconi anemia group M protein [K10896]
* PALB2 (700843): partner and localizer of BRCA2 [K10897]
* FAAP24 (716564): fanconi anemia-associated protein [K10898]
* BLM (703460): Bloom syndrome protein isoform X1 [K10901; EC 5.6.2.4]
* ATRIP (710035): ATR interacting protein [K10905]
* RMI1 (714013): RecQ-mediated genome instability protein 1 [K10990]
* FAAP100 (713876): fanconi anemia core complex 100 kDa subunit [K10993]
* TELO2 (701679): telomere length regulation protein TEL2 homolog isoform X1 [K11137]
* CENPS (107000378): centromere protein S [K11511]
* USP1 (695157): ubiquitin carboxyl-terminal hydrolase 1 [K11832; EC 3.4.19.12]
* UBE2T (705911): ubiquitin-conjugating enzyme E2 T isoform X1 [K13960; EC 2.3.2.23]
* SLX1A (709225): structure-specific endonuclease subunit SLX1 [K15078; EC 3.6.1.-]
* CENPX (719290): centromere protein X [K15360]
* WDR48 (695026): WD repeat-containing protein 48 [K15361]
* BRIP1 (712408): Fanconi anemia group J protein [K15362; EC 5.6.2.3]
* FAN1 (713125): fanconi-associated nuclease 1 isoform X1 [K15363; EC 3.1.21.-, 3.1.4.1]
* RMI2 (711569): RecQ-mediated genome instability protein 2 [K15365]
* POLN (722353): DNA polymerase nu isoform X1 [K16618; EC 2.7.7.7]
